# Fatty acid degradation - Verticillium dahliae
KEGG pathway vda00071
Organism: Verticillium dahliae (Eukaryotes > Fungi > Ascomycetes > Sordariomycetes)
Genes are placed on KEGG's reference pathway by orthology. The organism may not use every step.
Class: Metabolism > Lipid metabolism

beta-Oxidation (module M00087, partly present)
1) Palmitoyl-CoA => trans-Hexadec-2-enoyl-CoA. Palmitoyl-CoA + FAD <=> trans-Hexadec-2-enoyl-CoA + FADH2 (R01279, EC 1.3.8.7). Catalysed by acyl-CoA dehydrogenase: VDAG_01186, VDAG_03899, VDAG_08463.
2) trans-Hexadec-2-enoyl-CoA <=> (S)-3-Hydroxyhexadecanoyl-CoA. (S)-3-Hydroxyhexadecanoyl-CoA <=> trans-Hexadec-2-enoyl-CoA + H2O (R04738, EC 4.2.1.17). Catalysed by enoyl-CoA hydratase: VDAG_02910, VDAG_03757, VDAG_07710.
3) (S)-3-Hydroxyhexadecanoyl-CoA <=> 3-Oxopalmitoyl-CoA. Reaction R04737. No gene is listed for this step.
4) 3-Oxopalmitoyl-CoA <=> Tetradecanoyl-CoA + Acetyl-CoA. Tetradecanoyl-CoA + Acetyl-CoA <=> CoA + 3-Oxopalmitoyl-CoA (R03991, EC 2.3.1.16). Catalysed by acetyl-CoA acyltransferase 1: VDAG_01631, VDAG_04957, VDAG_08146, VDAG_08250, VDAG_09090.
5) Tetradecanoyl-CoA => trans-Tetradec-2-enoyl-CoA. Tetradecanoyl-CoA + FAD <=> trans-Tetradec-2-enoyl-CoA + FADH2 (R03990, EC 1.3.8.7). Catalysed by acyl-CoA dehydrogenase: VDAG_01186, VDAG_03899, VDAG_08463.
6) trans-Tetradec-2-enoyl-CoA <=> (S)-3-Hydroxytetradecanoyl-CoA. (S)-3-Hydroxytetradecanoyl-CoA <=> trans-Tetradec-2-enoyl-CoA + H2O (R04740, EC 4.2.1.17). Catalysed by enoyl-CoA hydratase: VDAG_02910, VDAG_03757, VDAG_07710.
7) (S)-3-Hydroxytetradecanoyl-CoA <=> 3-Oxotetradecanoyl-CoA. Reaction R04739. No gene is listed for this step.
8) 3-Oxotetradecanoyl-CoA <=> Lauroyl-CoA + Acetyl-CoA. Lauroyl-CoA + Acetyl-CoA <=> CoA + 3-Oxotetradecanoyl-CoA (R03858, EC 2.3.1.16). Catalysed by acetyl-CoA acyltransferase 1: VDAG_01631, VDAG_04957, VDAG_08146, VDAG_08250, VDAG_09090.
9) Lauroyl-CoA => 2-trans-Dodecenoyl-CoA. Lauroyl-CoA + FAD <=> 2-trans-Dodecenoyl-CoA + FADH2 (R03857, EC 1.3.8.7). Catalysed by acyl-CoA dehydrogenase: VDAG_01186, VDAG_03899, VDAG_08463.
10) 2-trans-Dodecenoyl-CoA <=> (S)-3-Hydroxydodecanoyl-CoA. (S)-3-Hydroxydodecanoyl-CoA <=> 2-trans-Dodecenoyl-CoA + H2O (R04170, EC 4.2.1.17). Catalysed by enoyl-CoA hydratase: VDAG_02910, VDAG_03757, VDAG_07710.
11) (S)-3-Hydroxydodecanoyl-CoA <=> 3-Oxododecanoyl-CoA. Reaction R04741. No gene is listed for this step.
12) 3-Oxododecanoyl-CoA <=> Decanoyl-CoA + Acetyl-CoA. Decanoyl-CoA + Acetyl-CoA <=> CoA + 3-Oxododecanoyl-CoA (R04742, EC 2.3.1.16). Catalysed by acetyl-CoA acyltransferase 1: VDAG_01631, VDAG_04957, VDAG_08146, VDAG_08250, VDAG_09090.
13) Decanoyl-CoA => trans-Dec-2-enoyl-CoA. Decanoyl-CoA + FAD <=> trans-Dec-2-enoyl-CoA + FADH2 (R04754, EC 1.3.8.7). Catalysed by acyl-CoA dehydrogenase: VDAG_01186, VDAG_03899, VDAG_08463.
14) trans-Dec-2-enoyl-CoA <=> (S)-Hydroxydecanoyl-CoA. (S)-Hydroxydecanoyl-CoA <=> trans-Dec-2-enoyl-CoA + H2O (R04744, EC 4.2.1.17). Catalysed by enoyl-CoA hydratase: VDAG_02910, VDAG_03757, VDAG_07710.
15) (S)-Hydroxydecanoyl-CoA <=> 3-Oxodecanoyl-CoA. Reaction R04743. No gene is listed for this step.
16) 3-Oxodecanoyl-CoA <=> Octanoyl-CoA + Acetyl-CoA. Octanoyl-CoA + Acetyl-CoA <=> CoA + 3-Oxodecanoyl-CoA (R03778, EC 2.3.1.16). Catalysed by acetyl-CoA acyltransferase 1: VDAG_01631, VDAG_04957, VDAG_08146, VDAG_08250, VDAG_09090.
17) Octanoyl-CoA => trans-Oct-2-enoyl-CoA. Octanoyl-CoA + FAD <=> trans-Oct-2-enoyl-CoA + FADH2 (R03777, EC 1.3.8.7). Catalysed by acyl-CoA dehydrogenase: VDAG_01186, VDAG_03899, VDAG_08463.
18) trans-Oct-2-enoyl-CoA <=> (S)-3-Hydroxyoctanoyl-CoA. (S)-3-Hydroxyoctanoyl-CoA <=> trans-Oct-2-enoyl-CoA + H2O (R04746, EC 4.2.1.17). Catalysed by enoyl-CoA hydratase: VDAG_02910, VDAG_03757, VDAG_07710.
19) (S)-3-Hydroxyoctanoyl-CoA <=> 3-Oxooctanoyl-CoA. Reaction R04745. No gene is listed for this step.
20) 3-Oxooctanoyl-CoA <=> Hexanoyl-CoA + Acetyl-CoA. Hexanoyl-CoA + Acetyl-CoA <=> CoA + 3-Oxooctanoyl-CoA (R04747, EC 2.3.1.16). Catalysed by acetyl-CoA acyltransferase 1: VDAG_01631, VDAG_04957, VDAG_08146, VDAG_08250, VDAG_09090.
21) Hexanoyl-CoA => trans-Hex-2-enoyl-CoA. Hexanoyl-CoA + FAD <=> trans-Hex-2-enoyl-CoA + FADH2 (R04751, EC 1.3.8.5, 1.3.8.7). Catalysed by acyl-CoA dehydrogenase: VDAG_01186, VDAG_03899, VDAG_08463; short-chain 2-methylacyl-CoA dehydrogenase: VDAG_09908.
22) trans-Hex-2-enoyl-CoA <=> (S)-Hydroxyhexanoyl-CoA. (S)-Hydroxyhexanoyl-CoA <=> trans-Hex-2-enoyl-CoA + H2O (R04749, EC 4.2.1.17). Catalysed by enoyl-CoA hydratase: VDAG_02910, VDAG_03757, VDAG_07710.
23) (S)-Hydroxyhexanoyl-CoA <=> 3-Oxohexanoyl-CoA. Reaction R04748. No gene is listed for this step.
24) 3-Oxohexanoyl-CoA <=> Butanoyl-CoA + Acetyl-CoA. Acetyl-CoA + Butanoyl-CoA <=> CoA + 3-Oxohexanoyl-CoA (R01177, EC 2.3.1.16, 2.3.1.9). Catalysed by acetyl-CoA C-acetyltransferase: VDAG_00970, VDAG_09022; acetyl-CoA acyltransferase 1: VDAG_01631, VDAG_04957, VDAG_08146, VDAG_08250, VDAG_09090.
25) Butanoyl-CoA => Crotonoyl-CoA. Butanoyl-CoA + FAD <=> FADH2 + Crotonoyl-CoA (R01175, EC 1.3.8.7). Catalysed by acyl-CoA dehydrogenase: VDAG_01186, VDAG_03899, VDAG_08463; short-chain 2-methylacyl-CoA dehydrogenase: VDAG_09908.
26) Crotonoyl-CoA <=> (S)-3-Hydroxybutanoyl-CoA. (S)-3-Hydroxybutanoyl-CoA <=> Crotonoyl-CoA + H2O (R03026, EC 4.2.1.17). Catalysed by enoyl-CoA hydratase: VDAG_02910, VDAG_03757, VDAG_07710.
27) (S)-3-Hydroxybutanoyl-CoA <=> Acetoacetyl-CoA. Reaction R01975. No gene is listed for this step.
28) Acetoacetyl-CoA <=> Acetyl-CoA. 2 Acetyl-CoA <=> CoA + Acetoacetyl-CoA (R00238, EC 2.3.1.16, 2.3.1.9). Catalysed by acetyl-CoA C-acetyltransferase: VDAG_00970, VDAG_09022; acetyl-CoA acyltransferase 1: VDAG_01631, VDAG_04957, VDAG_08146, VDAG_08250, VDAG_09090.

Further reactions
Hexadecanoic acid <=> Palmitoyl-CoA. ATP + Hexadecanoic acid + CoA <=> AMP + Palmitoyl-CoA + Diphosphate (R01280, EC 6.2.1.3). Catalysed by long-chain-fatty-acid---CoA ligase: VDAG_00401, VDAG_03940, VDAG_05523.
Glutaryl-CoA => Crotonoyl-CoA. Glutaryl-CoA + FAD <=> FADH2 + Crotonoyl-CoA + CO2 (R02487, EC 1.3.8.6). Catalysed by glutaryl-CoA dehydrogenase: VDAG_09932.
Primary alcohol <=> Aldehyde. Primary alcohol + NAD+ <=> Aldehyde + NADH + H+ (R00623, EC 1.1.1.1). Catalysed by S-(hydroxymethyl)glutathione dehydrogenase / alcohol dehydrogenase: VDAG_00207; alcohol dehydrogenase, propanol-preferring: VDAG_03969, VDAG_04693, VDAG_07507, VDAG_08102, VDAG_10528.
Aldehyde <=> Fatty acid. Aldehyde + NAD+ + H2O <=> Fatty acid + NADH + H+ (R00631, EC 1.2.1.3). Catalysed by aldehyde dehydrogenase (NAD+): VDAG_01179, VDAG_02013, VDAG_06372, VDAG_07327, VDAG_08802, VDAG_09789.
Fatty acid => alpha-Hydroxy fatty acid. [Reduced NADPH---hemoprotein reductase] + Fatty acid + Oxygen <=> alpha-Hydroxy fatty acid + [Oxidized NADPH---hemoprotein reductase] + H2O (R04121, EC 1.14.14.1). Catalysed by cytochrome P450 / NADPH-cytochrome P450 reductase: VDAG_07177.

Modules complete in this genome
beta-Oxidation, acyl-CoA synthesis (M00086)
